Phenylalanine, tyrosine and tryptophan biosynthesis in Marinobacter similis
Subsystem of KBase model GCF_000830985.1, a genome-scale metabolic model of Marinobacter similis. It holds 17 reactions and 13 genes.
The model file names no subsystems; reactions are grouped by the subsystem or pathway that their identifiers have in BiGG, VMH, KEGG or MetaCyc, so a group may be only a fragment of its pathway.

1. ATP:shikimate 3-phosphotransferase (rxn01739_c0), EC 2.7.1.71
   ATP + Shikimate <=> ADP + H+ + 3-phosphoshikimate  (cytosol)
   Genes: AU14_RS05670 and AU14_RS13490
   KEGG R02412

2. Phosphoenolpyruvate:3-phosphoshikimate 5-O-(1-carboxyvinyl)-transferase (rxn02476_c0), EC 2.5.1.19
   Phosphoenolpyruvate + 3-phosphoshikimate => Phosphate + 5-O--1-Carboxyvinyl-3-phosphoshikimate  (cytosol)
   KEGG R03460

3. 5-O-(1-Carboxyvinyl)-3-phosphoshikimate phosphate-lyase (chorismate-forming) (rxn01255_c0), EC 4.2.3.5
   5-O--1-Carboxyvinyl-3-phosphoshikimate => Phosphate + Chorismate  (cytosol)
   KEGG R01714

4. Chorismate pyruvate-lyase (amino-accepting) (rxn00727_c0), EC 4.1.3.27
   L-Glutamine + Chorismate => Pyruvate + L-Glutamate + H+ + Anthranilate  (cytosol)
   Genes: AU14_RS08110 and AU14_RS08115
   KEGG R00986

5. N-(5-Phospho-D-ribosyl)anthranilate:pyrophosphate phosphoribosyl-transferase (rxn00791_c0), EC 2.4.2.18
   Anthranilate + PRPP => PPi + H+ + N-5-phosphoribosyl-anthranilate  (cytosol)
   Genes: AU14_RS08105
   KEGG R01073

6. N-(5-Phospho-beta-D-ribosyl)anthranilate ketol-isomerase (rxn02508_c0), EC 5.3.1.24
   N-5-phosphoribosyl-anthranilate => 1-(2-carboxyphenylamino)-1-deoxyribulose 5-phosphate  (cytosol)
   KEGG R03509

7. 1-(2-Carboxyphenylamino)-1-deoxy-D-ribulose-5-phosphate carboxy-lyase(cyclizing) (rxn02507_c0), EC 4.1.1.48
   H+ + 1-(2-carboxyphenylamino)-1-deoxyribulose 5-phosphate => H2O + CO2 + Indoleglycerol phosphate  (cytosol)
   Genes: AU14_RS08100
   KEGG R03508

8. (1S,2R)-1-C-(indol-3-yl)glycerol 3-phosphate D-glyceraldehyde-3-phosphate-lyase (rxn01682_c0), EC 4.1.2.8, 4.2.1.20
   Indoleglycerol phosphate <=> Glyceraldehyde3-phosphate + indol  (cytosol)
   Genes: AU14_RS01365 and AU14_RS01370
   KEGG R02340

9. L-serine hydro-lyase (adding indole; L-tryptophan-forming) (rxn00474_c0), EC 4.2.1.122, 4.2.1.20
   L-Serine + indol => H2O + L-Tryptophan  (cytosol)
   Genes: AU14_RS01365 and AU14_RS01370
   KEGG R00674

10. chorismate pyruvate-lyase (amino-accepting; anthranilate-forming) (rxn00726_c0), EC 4.1.3.27
   NH3 + Chorismate => H2O + Pyruvate + H+ + Anthranilate  (cytosol)
   Genes: AU14_RS08110 and AU14_RS08115
   KEGG R00985

11. Chorismate pyruvatemutase (rxn01256_c0), EC 5.4.99.5
   Chorismate => Prephenate  (cytosol)
   KEGG R01715

12. prephenate hydro-lyase (decarboxylating; phenylpyruvate-forming) (rxn01000_c0), EC 4.2.1.51, 4.2.1.91
   H+ + Prephenate => H2O + CO2 + Phenylpyruvate  (cytosol)
   Genes: AU14_RS03410
   KEGG R01373

13. Prephenate:NADP+ oxidoreductase(decarboxylating) (rxn01269_c0), EC 1.3.1.13
   NADP + Prephenate => NADPH + CO2 + p-hydroxyphenylpyruvate  (cytosol)
   KEGG R01730

14. Shikimate:NADP+ 3-oxidoreductase (rxn01740_c0), EC 1.1.1.25, 1.1.1.282
   NADP + Shikimate <=> NADPH + H+ + 3-Dehydroshikimate  (cytosol)
   Genes: AU14_RS06605
   KEGG R02413

15. Phosphoenolpyruvate:D-erythrose-4-phosphate C-(1-carboxyvinyl)transferase (phosphate hydrolysing, 2-carboxy-2-oxoethyl-forming) (rxn01332_c0), EC 2.5.1.54, 4.1.2.15
   H2O + Phosphoenolpyruvate + D-Erythrose4-phosphate => Phosphate + DAHP  (cytosol)
   Genes: AU14_RS08265 and AU14_RS01430
   KEGG R01826

16. 2-Dehydro-3-deoxy-D-arabino-heptonate 7-phosphate phosphate-lyase (cyclyzing) (rxn02212_c0), EC 4.2.3.4
   DAHP => Phosphate + 5-Dehydroquinate  (cytosol)
   KEGG R03083

17. 3-Dehydroquinate hydro-lyase (rxn02213_c0), EC 4.2.1.10
   5-Dehydroquinate => H2O + 3-Dehydroshikimate  (cytosol)
   Genes: AU14_RS17975
   KEGG R03084